D-ribose degradation in Gasterosteus aculeatus aculeatus

Class: Carbohydrate metabolism. Proteins placed by automatic annotation (unreviewed entries).

Sub-pathway: D-ribose 5-phosphate from beta-D-ribopyranose
Step 2 of 2: ribokinase (EC 2.7.1.15). Genes: RBKS (G3PHJ8)
  D-ribose + ATP = D-ribose 5-phosphate + ADP + H(+) [RHEA:13697]
